Organism: Caloramator proteoclasticus DSM 10124. Proteins placed by automatic annotation (unreviewed entries).

Sub-pathway: indole and pyruvate from L-tryptophan
Step 1 of 1: tryptophanase (EC 4.1.99.1). Genes: tnaA (SAMN02746091_02490, A0A1M5BIY9)
  L-tryptophan + H2O = indole + pyruvate + NH4(+) [RHEA:19553]

Pathway: L-tryptophan degradation via pyruvate pathway (amino-acid degradation) in Caloramator proteoclasticus DSM 10124.
